# Protein homeostasis > ubiquitin-proteasome system > membrane-associated protein degradation > ER-associated protein degradation (ERAD) > substrate processing > ubiquitin-binding adaptor (UFD3)

Organism: Calamus simplicifolius
Source: MapMan bin assignment (PLAZA 5.0)

Genes assigned to this bin (6):
CALSI_Maker00038346, CALSI_Maker00046613, CALSI_Maker00044978, CALSI_Maker00014810, CALSI_Maker00014809, CALSI_Maker00038257

Identifier: 19.2.4.2.3.2
Parent bin: Protein homeostasis > ubiquitin-proteasome system > membrane-associated protein degradation > ER-associated protein degradation (ERAD) > substrate processing
